# Fatty acid biosynthesis - Paenibacillus terrae
KEGG pathway pta00061
Organism: Paenibacillus terrae (Prokaryotes > Bacteria > Bacilli > Paenibacillus)
Genes are placed on KEGG's reference pathway by orthology. The organism may not use every step.
Class: Metabolism > Lipid metabolism

Fatty acid biosynthesis, elongation (module M00083, complete in this genome)
Step 1: Acetyl-[acyl-carrier protein] + Malonyl-[acyl-carrier protein] => Acetoacetyl-[acp]. Acetyl-[acyl-carrier protein] + Malonyl-[acyl-carrier protein] <=> Acetoacetyl-[acp] + CO2 + Acyl-carrier protein (R04355, EC 2.3.1.179). Catalysed by 3-oxoacyl-[acyl-carrier-protein] synthase II: HPL003_17230, HPL003_17965.
Step 2: Acetoacetyl-[acp] <=> (3R)-3-Hydroxybutanoyl-[acyl-carrier protein]. (3R)-3-Hydroxybutanoyl-[acyl-carrier protein] + NADP+ <=> Acetoacetyl-[acp] + NADPH + H+ (R04533, EC 1.1.1.100). Catalysed by 3-oxoacyl-[acyl-carrier protein] reductase: HPL003_26940, HPL003_10165, HPL003_10365, HPL003_17955, HPL003_18490, HPL003_06725, fabG (HPL003_01495), HPL003_20520, HPL003_17260.
Step 3: (3R)-3-Hydroxybutanoyl-[acyl-carrier protein] <=> But-2-enoyl-[acyl-carrier protein]. (3R)-3-Hydroxybutanoyl-[acyl-carrier protein] <=> But-2-enoyl-[acyl-carrier protein] + H2O (R04428, EC 4.2.1.59). Catalysed by 3-hydroxyacyl-[acyl-carrier-protein] dehydratase: HPL003_04695.
Step 4: But-2-enoyl-[acyl-carrier protein] <=> Butyryl-[acp]. Butyryl-[acp] + NAD+ <=> But-2-enoyl-[acyl-carrier protein] + NADH + H+ (R04429, EC 1.3.1.9). Catalysed by enoyl-[acyl-carrier protein] reductase / trans-2-enoyl-CoA reductase (NAD+): HPL003_27090, HPL003_16750; enoyl-[acyl-carrier protein] reductase II: HPL003_02195.
Step 5: Butyryl-[acp] + Malonyl-[acyl-carrier protein] => 3-Oxohexanoyl-[acp]. Butyryl-[acp] + Malonyl-[acyl-carrier protein] <=> 3-Oxohexanoyl-[acp] + CO2 + Acyl-carrier protein (R04952, EC 2.3.1.179). Catalysed by 3-oxoacyl-[acyl-carrier-protein] synthase II: HPL003_17230, HPL003_17965.
Step 6: 3-Oxohexanoyl-[acp] <=> (3R)-3-Hydroxyhexanoyl-[acyl-carrier protein]. (3R)-3-Hydroxyhexanoyl-[acyl-carrier protein] + NADP+ <=> 3-Oxohexanoyl-[acp] + NADPH + H+ (R04953, EC 1.1.1.100). Catalysed by 3-oxoacyl-[acyl-carrier protein] reductase: HPL003_26940, HPL003_10165, HPL003_10365, HPL003_17955, HPL003_18490, HPL003_06725, fabG, HPL003_20520, HPL003_17260.
Step 7: (3R)-3-Hydroxyhexanoyl-[acyl-carrier protein] <=> trans-Hex-2-enoyl-[acp]. (3R)-3-Hydroxyhexanoyl-[acyl-carrier protein] <=> trans-Hex-2-enoyl-[acp] + H2O (R04954, EC 4.2.1.59). Catalysed by 3-hydroxyacyl-[acyl-carrier-protein] dehydratase: HPL003_04695.
Step 8: trans-Hex-2-enoyl-[acp] <=> Hexanoyl-[acp]. Hexanoyl-[acp] + NAD+ <=> trans-Hex-2-enoyl-[acp] + NADH + H+ (R04955, EC 1.3.1.9). Catalysed by enoyl-[acyl-carrier protein] reductase / trans-2-enoyl-CoA reductase (NAD+): HPL003_27090, HPL003_16750; enoyl-[acyl-carrier protein] reductase II: HPL003_02195.
Step 9: Hexanoyl-[acp] + Malonyl-[acyl-carrier protein] => 3-Oxooctanoyl-[acp]. Hexanoyl-[acp] + Malonyl-[acyl-carrier protein] <=> 3-Oxooctanoyl-[acp] + CO2 + Acyl-carrier protein (R04957, EC 2.3.1.179). Catalysed by 3-oxoacyl-[acyl-carrier-protein] synthase II: HPL003_17230, HPL003_17965.
Step 10: 3-Oxooctanoyl-[acp] <=> (3R)-3-Hydroxyoctanoyl-[acyl-carrier protein]. (3R)-3-Hydroxyoctanoyl-[acyl-carrier protein] + NADP+ <=> 3-Oxooctanoyl-[acp] + NADPH + H+ (R04536, EC 1.1.1.100). Catalysed by 3-oxoacyl-[acyl-carrier protein] reductase: HPL003_26940, HPL003_10165, HPL003_10365, HPL003_17955, HPL003_18490, HPL003_06725, fabG, HPL003_20520, HPL003_17260.
Step 11: (3R)-3-Hydroxyoctanoyl-[acyl-carrier protein] <=> trans-Oct-2-enoyl-[acp]. (3R)-3-Hydroxyoctanoyl-[acyl-carrier protein] <=> trans-Oct-2-enoyl-[acp] + H2O (R04537, EC 4.2.1.59). Catalysed by 3-hydroxyacyl-[acyl-carrier-protein] dehydratase: HPL003_04695.
Step 12: trans-Oct-2-enoyl-[acp] <=> Octanoyl-[acp]. Octanoyl-[acp] + NAD+ <=> trans-Oct-2-enoyl-[acp] + NADH + H+ (R04958, EC 1.3.1.9). Catalysed by enoyl-[acyl-carrier protein] reductase / trans-2-enoyl-CoA reductase (NAD+): HPL003_27090, HPL003_16750; enoyl-[acyl-carrier protein] reductase II: HPL003_02195.
Step 13: Octanoyl-[acp] + Malonyl-[acyl-carrier protein] => 3-Oxodecanoyl-[acp]. Octanoyl-[acp] + Malonyl-[acyl-carrier protein] <=> 3-Oxodecanoyl-[acp] + CO2 + Acyl-carrier protein (R04960, EC 2.3.1.179). Catalysed by 3-oxoacyl-[acyl-carrier-protein] synthase II: HPL003_17230, HPL003_17965.
Step 14: 3-Oxodecanoyl-[acp] <=> (3R)-3-Hydroxydecanoyl-[acyl-carrier protein]. (3R)-3-Hydroxydecanoyl-[acyl-carrier protein] + NADP+ <=> 3-Oxodecanoyl-[acp] + NADPH (R04534, EC 1.1.1.100). Catalysed by 3-oxoacyl-[acyl-carrier protein] reductase: HPL003_26940, HPL003_10165, HPL003_10365, HPL003_17955, HPL003_18490, HPL003_06725, fabG, HPL003_20520, HPL003_17260.
Step 15: (3R)-3-Hydroxydecanoyl-[acyl-carrier protein] <=> trans-Dec-2-enoyl-[acp]. (3R)-3-Hydroxydecanoyl-[acyl-carrier protein] <=> trans-Dec-2-enoyl-[acp] + H2O (R04535, EC 4.2.1.59). Catalysed by 3-hydroxyacyl-[acyl-carrier-protein] dehydratase: HPL003_04695.
Step 16: trans-Dec-2-enoyl-[acp] <=> Decanoyl-[acp]. Decanoyl-[acp] + NAD+ <=> trans-Dec-2-enoyl-[acp] + NADH + H+ (R04961, EC 1.3.1.9). Catalysed by enoyl-[acyl-carrier protein] reductase / trans-2-enoyl-CoA reductase (NAD+): HPL003_27090, HPL003_16750; enoyl-[acyl-carrier protein] reductase II: HPL003_02195.
Step 17: Decanoyl-[acp] + Malonyl-[acyl-carrier protein] => 3-Oxododecanoyl-[acp]. Decanoyl-[acp] + Malonyl-[acyl-carrier protein] <=> 3-Oxododecanoyl-[acp] + CO2 + Acyl-carrier protein (R04963, EC 2.3.1.179). Catalysed by 3-oxoacyl-[acyl-carrier-protein] synthase II: HPL003_17230, HPL003_17965.
Step 18: 3-Oxododecanoyl-[acp] <=> (3R)-3-Hydroxydodecanoyl-[acyl-carrier protein]. (3R)-3-Hydroxydodecanoyl-[acyl-carrier protein] + NADP+ <=> 3-Oxododecanoyl-[acp] + NADPH + H+ (R04964, EC 1.1.1.100). Catalysed by 3-oxoacyl-[acyl-carrier protein] reductase: HPL003_26940, HPL003_10165, HPL003_10365, HPL003_17955, HPL003_18490, HPL003_06725, fabG, HPL003_20520, HPL003_17260.
Step 19: (3R)-3-Hydroxydodecanoyl-[acyl-carrier protein] <=> trans-Dodec-2-enoyl-[acp]. (3R)-3-Hydroxydodecanoyl-[acyl-carrier protein] <=> trans-Dodec-2-enoyl-[acp] + H2O (R04965, EC 4.2.1.59). Catalysed by 3-hydroxyacyl-[acyl-carrier-protein] dehydratase: HPL003_04695.
Step 20: trans-Dodec-2-enoyl-[acp] <=> Dodecanoyl-[acyl-carrier protein]. Dodecanoyl-[acyl-carrier protein] + NAD+ <=> trans-Dodec-2-enoyl-[acp] + NADH + H+ (R04724, EC 1.3.1.9). Catalysed by enoyl-[acyl-carrier protein] reductase / trans-2-enoyl-CoA reductase (NAD+): HPL003_27090, HPL003_16750; enoyl-[acyl-carrier protein] reductase II: HPL003_02195.
Step 21: Dodecanoyl-[acyl-carrier protein] + Malonyl-[acyl-carrier protein] => 3-Oxotetradecanoyl-[acp]. Dodecanoyl-[acyl-carrier protein] + Malonyl-[acyl-carrier protein] <=> 3-Oxotetradecanoyl-[acp] + CO2 + Acyl-carrier protein (R04726, EC 2.3.1.179). Catalysed by 3-oxoacyl-[acyl-carrier-protein] synthase II: HPL003_17230, HPL003_17965.
Step 22: 3-Oxotetradecanoyl-[acp] <=> (3R)-3-Hydroxytetradecanoyl-[acyl-carrier protein]. (3R)-3-Hydroxytetradecanoyl-[acyl-carrier protein] + NADP+ <=> 3-Oxotetradecanoyl-[acp] + NADPH + H+ (R04566, EC 1.1.1.100). Catalysed by 3-oxoacyl-[acyl-carrier protein] reductase: HPL003_26940, HPL003_10165, HPL003_10365, HPL003_17955, HPL003_18490, HPL003_06725, fabG, HPL003_20520, HPL003_17260.
Step 23: (3R)-3-Hydroxytetradecanoyl-[acyl-carrier protein] <=> trans-Tetradec-2-enoyl-[acp]. (3R)-3-Hydroxytetradecanoyl-[acyl-carrier protein] <=> trans-Tetradec-2-enoyl-[acp] + H2O (R04568, EC 4.2.1.59). Catalysed by 3-hydroxyacyl-[acyl-carrier-protein] dehydratase: HPL003_04695.
Step 24: trans-Tetradec-2-enoyl-[acp] <=> Tetradecanoyl-[acp]. Tetradecanoyl-[acp] + NAD+ <=> trans-Tetradec-2-enoyl-[acp] + NADH + H+ (R04966, EC 1.3.1.9). Catalysed by enoyl-[acyl-carrier protein] reductase / trans-2-enoyl-CoA reductase (NAD+): HPL003_27090, HPL003_16750; enoyl-[acyl-carrier protein] reductase II: HPL003_02195.
Step 25: Tetradecanoyl-[acp] + Malonyl-[acyl-carrier protein] => 3-Oxohexadecanoyl-[acp]. Tetradecanoyl-[acp] + Malonyl-[acyl-carrier protein] <=> 3-Oxohexadecanoyl-[acp] + CO2 + Acyl-carrier protein (R04968, EC 2.3.1.179). Catalysed by 3-oxoacyl-[acyl-carrier-protein] synthase II: HPL003_17230, HPL003_17965.
Step 26: 3-Oxohexadecanoyl-[acp] <=> (3R)-3-Hydroxypalmitoyl-[acyl-carrier protein]. (3R)-3-Hydroxypalmitoyl-[acyl-carrier protein] + NADP+ <=> 3-Oxohexadecanoyl-[acp] + NADPH + H+ (R04543, EC 1.1.1.100). Catalysed by 3-oxoacyl-[acyl-carrier protein] reductase: HPL003_26940, HPL003_10165, HPL003_10365, HPL003_17955, HPL003_18490, HPL003_06725, fabG, HPL003_20520, HPL003_17260.
Step 27: (3R)-3-Hydroxypalmitoyl-[acyl-carrier protein] <=> trans-Hexadec-2-enoyl-[acp]. (3R)-3-Hydroxypalmitoyl-[acyl-carrier protein] <=> trans-Hexadec-2-enoyl-[acp] + H2O (R04544, EC 4.2.1.59). Catalysed by 3-hydroxyacyl-[acyl-carrier-protein] dehydratase: HPL003_04695.
Step 28: trans-Hexadec-2-enoyl-[acp] <=> Hexadecanoyl-[acp]. Hexadecanoyl-[acp] + NAD+ <=> trans-Hexadec-2-enoyl-[acp] + NADH + H+ (R04969, EC 1.3.1.9). Catalysed by enoyl-[acyl-carrier protein] reductase / trans-2-enoyl-CoA reductase (NAD+): HPL003_27090, HPL003_16750; enoyl-[acyl-carrier protein] reductase II: HPL003_02195.

Fatty acid biosynthesis, initiation (module M00082, complete in this genome)
Step 1: Acetyl-CoA <=> Malonyl-CoA. ATP + Acetyl-CoA + HCO3- <=> ADP + Orthophosphate + Malonyl-CoA (R00742, EC 6.4.1.2). Catalysed by acetyl-CoA carboxylase, biotin carboxylase subunit: HPL003_24095; acetyl-CoA carboxylase carboxyl transferase subunit alpha: HPL003_16165; acetyl-CoA carboxylase carboxyl transferase subunit beta: HPL003_16160; acetyl-CoA carboxylase biotin carboxyl carrier protein: HPL003_24100.
Step 2: Malonyl-CoA => Malonyl-[acyl-carrier protein]. Malonyl-CoA + Acyl-carrier protein <=> CoA + Malonyl-[acyl-carrier protein] (R01626, EC 2.3.1.39). Catalysed by [acyl-carrier-protein] S-malonyltransferase: HPL003_17950, HPL003_22325.
Step 3: From the substrate of step 1: Acetyl-CoA => Acetyl-[acyl-carrier protein]. Reaction R01624. No gene is listed for this step.
Step 4: Acetyl-[acyl-carrier protein] + Malonyl-[acyl-carrier protein] => Acetoacetyl-[acp]. Reaction R04355 (HPL003_17230, HPL003_17965), as in step 1 of module M00083.
- Alternative to steps 3-4: Acetyl-CoA + Malonyl-[acyl-carrier protein] => Acetoacetyl-[acp]. Acetyl-CoA + Malonyl-[acyl-carrier protein] <=> Acetoacetyl-[acp] + CoA + CO2 (R10707, EC 2.3.1.180). Catalysed by 3-oxoacyl-[acyl-carrier-protein] synthase III: HPL003_17945, HPL003_11720, HPL003_10040, HPL003_24935.

Further reactions
- Acyl-[acyl-carrier protein] + Malonyl-[acyl-carrier protein] => 3-Oxoacyl-[acyl-carrier protein]. Acyl-[acyl-carrier protein] + Malonyl-[acyl-carrier protein] <=> 3-Oxoacyl-[acyl-carrier protein] + CO2 + Acyl-carrier protein (R02768, EC 2.3.1.179). Catalysed by 3-oxoacyl-[acyl-carrier-protein] synthase II: HPL003_17230, HPL003_17965.
- 3-Oxoacyl-[acyl-carrier protein] <=> (3R)-3-Hydroxyacyl-[acyl-carrier protein]. (3R)-3-Hydroxyacyl-[acyl-carrier protein] + NADP+ <=> 3-Oxoacyl-[acyl-carrier protein] + NADPH + H+ (R02767, EC 1.1.1.100). Catalysed by 3-oxoacyl-[acyl-carrier protein] reductase: HPL003_26940, HPL003_10165, HPL003_10365, HPL003_17955, HPL003_18490, HPL003_06725, fabG, HPL003_20520, HPL003_17260.
- (3R)-3-Hydroxyacyl-[acyl-carrier protein] <=> trans-2,3-Dehydroacyl-[acyl-carrier protein]. (3R)-3-Hydroxyacyl-[acyl-carrier protein] <=> trans-2,3-Dehydroacyl-[acyl-carrier protein] + H2O (R10208, EC 4.2.1.59). Catalysed by 3-hydroxyacyl-[acyl-carrier-protein] dehydratase: HPL003_04695.
- trans-2,3-Dehydroacyl-[acyl-carrier protein] <=> Acyl-[acyl-carrier protein]. Acyl-[acyl-carrier protein] + NAD+ <=> trans-2,3-Dehydroacyl-[acyl-carrier protein] + NADH + H+ (R01403, EC 1.3.1.9). Catalysed by enoyl-[acyl-carrier protein] reductase / trans-2-enoyl-CoA reductase (NAD+): HPL003_27090, HPL003_16750; enoyl-[acyl-carrier protein] reductase II: HPL003_02195.
- Hexadecanoyl-[acp] + Malonyl-[acyl-carrier protein] => 3-Oxostearoyl-[acp]. Hexadecanoyl-[acp] + Malonyl-[acyl-carrier protein] <=> 3-Oxostearoyl-[acp] + Acyl-carrier protein + CO2 (R07762, EC 2.3.1.179). Catalysed by 3-oxoacyl-[acyl-carrier-protein] synthase II: HPL003_17230, HPL003_17965.
- 3-Oxostearoyl-[acp] <=> (3R)-3-Hydroxyoctadecanoyl-[acyl-carrier protein]. 3-Oxostearoyl-[acp] + NADPH + H+ <=> (3R)-3-Hydroxyoctadecanoyl-[acyl-carrier protein] + NADP+ (R07763, EC 1.1.1.100). Catalysed by 3-oxoacyl-[acyl-carrier protein] reductase: HPL003_26940, HPL003_10165, HPL003_10365, HPL003_17955, HPL003_18490, HPL003_06725, fabG, HPL003_20520, HPL003_17260.
- (3R)-3-Hydroxyoctadecanoyl-[acyl-carrier protein] <=> (2E)-Octadecenoyl-[acp]. (3R)-3-Hydroxyoctadecanoyl-[acyl-carrier protein] <=> (2E)-Octadecenoyl-[acp] + H2O (R07764, EC 2.3.1.-, 4.2.1.-). Catalysed by 3-hydroxyacyl-[acyl-carrier-protein] dehydratase: HPL003_04695.
- (2E)-Octadecenoyl-[acp] <=> Octadecanoyl-[acyl-carrier protein]. (2E)-Octadecenoyl-[acp] + NADH + H+ <=> Octadecanoyl-[acyl-carrier protein] + NAD+ (R07765, EC 1.3.1.9). Catalysed by enoyl-[acyl-carrier protein] reductase II: HPL003_02195.

Compounds on the reference map, across all species
Acetyl-CoA; Malonyl-CoA; Palmitoyl-CoA; Acyl-[acyl-carrier protein]; Acyl-carrier protein; Hexadecanoic acid; Malonate; Long-chain fatty acid; 3-Oxoacyl-[acyl-carrier protein]; trans-2,3-Dehydroacyl-[acyl-carrier protein]; (9Z)-Octadecenoic acid; Oleoyl-[acyl-carrier protein]; Malonyl-[acyl-carrier protein]; (3R)-3-Hydroxyacyl-[acyl-carrier protein]; Octadecanoic acid; Decanoic acid; Dodecanoic acid; Long-chain acyl-CoA; Acetyl-[acyl-carrier protein]; Octadecanoyl-[acyl-carrier protein]; cis-Dec-3-enoyl-[acp]; But-2-enoyl-[acyl-carrier protein]; (3R)-3-Hydroxybutanoyl-[acyl-carrier protein]; (3R)-3-Hydroxydecanoyl-[acyl-carrier protein]; (3R)-3-Hydroxyoctanoyl-[acyl-carrier protein]; (3R)-3-Hydroxypalmitoyl-[acyl-carrier protein]; (3R)-3-Hydroxytetradecanoyl-[acyl-carrier protein]; Dodecanoyl-[acyl-carrier protein]; Acetoacetyl-[acp]; Butyryl-[acp]; 3-Oxohexanoyl-[acp]; (3R)-3-Hydroxyhexanoyl-[acyl-carrier protein]; trans-Hex-2-enoyl-[acp]; Hexanoyl-[acp]; 3-Oxooctanoyl-[acp]; trans-Oct-2-enoyl-[acp]; Octanoyl-[acp]; 3-Oxodecanoyl-[acp]; trans-Dec-2-enoyl-[acp]; Decanoyl-[acp]; 3-Oxododecanoyl-[acp]; (3R)-3-Hydroxydodecanoyl-[acyl-carrier protein]; trans-Dodec-2-enoyl-[acp]; 3-Oxotetradecanoyl-[acp]; trans-Tetradec-2-enoyl-[acp]; Tetradecanoyl-[acp]; 3-Oxohexadecanoyl-[acp]; trans-Hexadec-2-enoyl-[acp]; Hexadecanoyl-[acp]; Octanoic acid; Tetradecanoic acid; (9Z)-Hexadecenoic acid; 3-Oxostearoyl-[acp]; (3R)-3-Hydroxyoctadecanoyl-[acyl-carrier protein]; (2E)-Octadecenoyl-[acp]; Hexadecenoyl-[acyl-carrier protein]; Long-chain acyl-[acyl-carrier protein]; n-7 Unsaturated acyl-[acyl-carrier protein]

Modules complete in this genome
- Fatty acid biosynthesis, initiation (M00082)
- Fatty acid biosynthesis, elongation (M00083)

Related pathways
- Citrate cycle (TCA cycle); Fatty acid degradation; beta-Alanine metabolism; Glycerolipid metabolism; Glycerophospholipid metabolism; Pyruvate metabolism; Lipoic acid metabolism
